Organism: Aliidiomarina halalkaliphila. Proteins placed by automatic annotation (unreviewed entries).

Sub-pathway: IMP from 5-formamido-1-(5-phospho-D-ribosyl)imidazole-4-carboxamide
Step 1 of 1: IMP cyclohydrolase (EC 3.5.4.10); phosphoribosylaminoimidazolecarboxamide formyltransferase (EC 2.1.2.3). Genes: purH (FM042_10130, A0A552X0G3)
  IMP + H2O = 5-formamido-1-(5-phospho-D-ribosyl)imidazole-4-carboxamide [RHEA:18445]
  (6R)-10-formyltetrahydrofolate + 5-amino-1-(5-phospho-beta-D-ribosyl)imidazole-4-carboxamide = 5-formamido-1-(5-phospho-D-ribosyl)imidazole-4-carboxamide + (6S)-5,6,7,8-tetrahydrofolate [RHEA:22192]

Sub-pathway: N(1)-(5-phospho-D-ribosyl)glycinamide from 5-phospho-alpha-D-ribose 1-diphosphate
Step 1 of 2: amidophosphoribosyltransferase (EC 2.4.2.14). Genes: purF (FM042_00235, A0A552X2T0)
  5-phospho-beta-D-ribosylamine + L-glutamate + diphosphate = 5-phospho-alpha-D-ribose 1-diphosphate + L-glutamine + H2O [RHEA:14905]
Step 2 of 2: phosphoribosylamine--glycine ligase (EC 6.3.4.13). Genes: purD (FM042_10120, A0A552X1N5)
  5-phospho-beta-D-ribosylamine + glycine + ATP = N(1)-(5-phospho-beta-D-ribosyl)glycinamide + ADP + phosphate + H(+) [RHEA:17453]

Sub-pathway: N(2)-formyl-N(1)-(5-phospho-D-ribosyl)glycinamide from N(1)-(5-phospho-D-ribosyl)glycinamide (10-formyl THF route)
Step 1 of 1: phosphoribosylglycinamide formyltransferase 1 (EC 2.1.2.2). Genes: purN (FM042_03900, A0A552X4Q3)
  N(1)-(5-phospho-beta-D-ribosyl)glycinamide + (6R)-10-formyltetrahydrofolate = N(2)-formyl-N(1)-(5-phospho-beta-D-ribosyl)glycinamide + (6S)-5,6,7,8-tetrahydrofolate + H(+) [RHEA:15053]

Sub-pathway: 5-amino-1-(5-phospho-D-ribosyl)imidazole from N(2)-formyl-N(1)-(5-phospho-D-ribosyl)glycinamide
Step 1 of 2: phosphoribosylformylglycinamidine synthase (EC 6.3.5.3). Genes: purL (FM042_05565, A0A552X5K7)
  N(2)-formyl-N(1)-(5-phospho-beta-D-ribosyl)glycinamide + L-glutamine + ATP + H2O = 2-formamido-N(1)-(5-O-phospho-beta-D-ribosyl)acetamidine + L-glutamate + ADP + phosphate + H(+) [RHEA:17129]
Step 2 of 2: phosphoribosylformylglycinamidine cyclo-ligase (EC 6.3.3.1). Genes: purM (FM042_03895, A0A552X608)
  2-formamido-N(1)-(5-O-phospho-beta-D-ribosyl)acetamidine + ATP = 5-amino-1-(5-phospho-beta-D-ribosyl)imidazole + ADP + phosphate + H(+) [RHEA:23032]

Sub-pathway: 5-amino-1-(5-phospho-D-ribosyl)imidazole-4-carboxylate from 5-amino-1-(5-phospho-D-ribosyl)imidazole (N5-CAIR route)
Step 1 of 2: 5-(carboxyamino)imidazole ribonucleotide synthase (EC 6.3.4.18). Genes: purK (FM042_08155, A0A552X1Q2)
  5-amino-1-(5-phospho-beta-D-ribosyl)imidazole + hydrogencarbonate + ATP = 5-carboxyamino-1-(5-phospho-D-ribosyl)imidazole + ADP + phosphate + 2 H(+) [RHEA:19317]
Step 2 of 2: 5-(carboxyamino)imidazole ribonucleotide mutase (EC 5.4.99.18). Genes: purE (FM042_08160, A0A552X1U4)
  5-carboxyamino-1-(5-phospho-D-ribosyl)imidazole + H(+) = 5-amino-1-(5-phospho-D-ribosyl)imidazole-4-carboxylate [RHEA:13193]

Sub-pathway: 5-amino-1-(5-phospho-D-ribosyl)imidazole-4-carboxamide from 5-amino-1-(5-phospho-D-ribosyl)imidazole-4-carboxylate
Step 1 of 2: phosphoribosylaminoimidazolesuccinocarboxamide synthase (EC 6.3.2.6). Genes: purC (FM042_03670, A0A552X4K9)
  5-amino-1-(5-phospho-D-ribosyl)imidazole-4-carboxylate + L-aspartate + ATP = (2S)-2-[5-amino-1-(5-phospho-beta-D-ribosyl)imidazole-4-carboxamido]succinate + ADP + phosphate + 2 H(+) [RHEA:22628]
Step 2 of 2: adenylosuccinate lyase (EC 4.3.2.2). Genes: purB (FM042_02610, A0A552X412)
  N(6)-(1,2-dicarboxyethyl)-AMP = fumarate + AMP [RHEA:16853]
  (2S)-2-[5-amino-1-(5-phospho-beta-D-ribosyl)imidazole-4-carboxamido]succinate = 5-amino-1-(5-phospho-beta-D-ribosyl)imidazole-4-carboxamide + fumarate [RHEA:23920]

Pathway: IMP biosynthesis via de novo pathway (purine metabolism) in Aliidiomarina halalkaliphila.
